A KEGG organism pathway
Organism: Flavobacterium humidisoli (Prokaryotes > Bacteria > Bacteroidota > Flavobacterium)
Projected from a reference pathway through KEGG orthologs, so not all of it need apply to this organism.

Reactions
- Penicillin => 6-Aminopenicillanate. Penicillin + H2O <=> Carboxylate + 6-Aminopenicillanate (R02170, EC 3.5.1.11). Catalysed by penicillin G amidase: M0M44_02830.
- Penicillin => Penicilloic acid. Penicillin + H2O <=> Penicilloic acid (R06363, EC 3.5.2.6). Catalysed by beta-lactamase class A: bla (M0M44_04700).

The pathway described above: Penicillin and cephalosporin biosynthesis - Flavobacterium humidisoli
KEGG pathway fhu00311
Class: Metabolism > Biosynthesis of other secondary metabolites
